Fatty acid beta-oxidation in Aspergillus flavus NRRL3357

Class: Lipid metabolism. Proteins placed by automatic annotation (unreviewed entries).

Member: enoyl-CoA hydratase 2 (EC 4.2.1.119); (3R)-hydroxyacyl-CoA dehydrogenase (EC 1.1.1.n12). Genes: F9C07_2280687 (A0A7U2MX17)
  a (3R)-3-hydroxyacyl-CoA = a (2E)-enoyl-CoA + H2O [RHEA:26526]
  a (3R)-3-hydroxyacyl-CoA + NAD(+) = a 3-oxoacyl-CoA + NADH + H(+) [RHEA:32711]
Other members. Genes: F9C07_2284519 (B8NEB8), F9C07_13051 (A0A7U2N092)
